UDP-alpha-D-glucuronate biosynthesis in Mesonia algae

Class: Nucleotide-sugar biosynthesis. Proteins placed by automatic annotation (unreviewed entries).

Sub-pathway: UDP-alpha-D-glucuronate from UDP-alpha-D-glucose
Step 1 of 1: UDP-glucose 6-dehydrogenase (EC 1.1.1.22). Genes: LX95_00111 (A0A2W7IWB9)
  UDP-alpha-D-glucose + 2 NAD(+) + H2O = UDP-alpha-D-glucuronate + 2 NADH + 3 H(+) [RHEA:23596]
